Pathway: Terpenoid backbone biosynthesis - Flagellimonas rhodophyticola
KEGG pathway frh00900
Organism: Flagellimonas rhodophyticola (Prokaryotes > Bacteria > Bacteroidota > Flagellimonas)
Projected from a reference pathway through KEGG orthologs, so not all of it need apply to this organism.
Only part of this genome's gene assignments is listed here.
Class: Metabolism > Metabolism of terpenoids and polyketides

## Reactions
* Acetyl-CoA <=> Acetoacetyl-CoA. 2 Acetyl-CoA <=> CoA + Acetoacetyl-CoA (R00238, EC 2.3.1.9). Catalysed by acetyl-CoA C-acetyltransferase: ACOKFG_09370.
